MapMan bin: RNA biosynthesis > organelle machinery > RNA polymerase activities > plastid-encoded RNA polymerase (PEP) complex > regulatory co-factor components > component TAC17
Species: Brachypodium distachyon
Database: MapMan bin assignment (PLAZA 5.0)
Identifier: 15.6.1.2.3.7
Parent bin: RNA biosynthesis > organelle machinery > RNA polymerase activities > plastid-encoded RNA polymerase (PEP) complex > regulatory co-factor components

Genes assigned to this bin (2):
- LOC100827545 (uncharacterized GTP-binding protein YjiA)
- LOC100836558 (uncharacterized GTP-binding protein YjiA)
